Organism: Pseudonaja textilis. Proteins placed by automatic annotation (unreviewed entries).

Member: hyaluronan synthase (EC 2.4.1.212). Genes: HAS2 (A0A670Y1K3)
  N-acetyl-beta-D-glucosaminyl-(1->4)-[hyaluronan](n) + UDP-alpha-D-glucuronate = [hyaluronan](n+1) + UDP + H(+) [RHEA:12528]
  [hyaluronan](n) + UDP-N-acetyl-alpha-D-glucosamine = N-acetyl-beta-D-glucosaminyl-(1->4)-[hyaluronan](n) + UDP + H(+) [RHEA:20465]

Pathway: hyaluronan biosynthesis (glycan biosynthesis) in Pseudonaja textilis.
